# Protein modification > glycosylation > N-linked glycosylation > dolichol-phosphate-linked oligosaccharide precursor assembly > alpha-1,2 glucosyltransferase (ALG10)

Organism: Chenopodium quinoa
Source: MapMan bin assignment (PLAZA 5.0)

Genes assigned to this bin (4):
- AUR62015928
- AUR62030297
- AUR62040681
- LOC110711736 (dol-P-Glc:Glc(2)Man(9)GlcNAc(2)-PP-Dol alpha-1,2-glucosyltransferase-like)

Identifier: 18.1.1.4.11
Parent bin: Protein modification > glycosylation > N-linked glycosylation > dolichol-phosphate-linked oligosaccharide precursor assembly
